Phosphatidylglycerol biosynthesis in [Clostridium] hylemonae DSM 15053

Class: Phospholipid metabolism. Proteins placed by automatic annotation (unreviewed entries).

Sub-pathway: phosphatidylglycerol from CDP-diacylglycerol
Step 1 of 2: CDP-diacylglycerol--glycerol-3-phosphate 1-phosphatidyltransferase (EC 2.7.8.5). Genes: pgsA (CLOHYLEM_06625, C0C3G3)
  a CDP-1,2-diacyl-sn-glycerol + sn-glycerol 3-phosphate = a 1,2-diacyl-sn-glycero-3-phospho-(1'-sn-glycero-3'-phosphate) + CMP + H(+) [RHEA:12593]
